Aminosugar metabolism in Staphylococcus xylosus ERR2221131
Subsystem of AGORA2 Staphylococcus xylosus ERR2221131, a genome-scale metabolic model of Staphylococcus xylosus ERR2221131, version 2.01. It holds 12 reactions and 14 genes.

1. N-Acetylneuraminate lyase (ACNML), EC 4.1.3.3
   N-acetylneuraminate => N-acetyl-D-mannosamine + Pyruvate  (cytosol)
   Genes: ERR2221131.contigs.RAST.CDS.1559

2. N-Acetyl-D-Mannosamine Kinase (AMANK), EC 2.7.1.60
   N-acetyl-D-mannosamine + ATP => N-acetyl-D-mannosamine 6-phosphate(2-) + ADP + proton  (cytosol)
   Genes: ERR2221131.contigs.RAST.CDS.1558

3. N-acetylmannosamine 6-phosphate epimerase (AMANAPEr), EC 5.1.3.9
   N-acetyl-D-mannosamine 6-phosphate(2-) <=> N-acetyl-D-glucosamine 6-phosphate(2-)  (cytosol)
   Genes: ERR2221131.contigs.RAST.CDS.1556

4. N-Acetylglucosamine-6-Phosphate Deacetylase (AGDC), EC 3.5.1.25
   N-acetyl-D-glucosamine 6-phosphate(2-) + Water => Acetate + D-Glucosamine 6-phosphate  (cytosol)
   Genes: ERR2221131.contigs.RAST.CDS.2180

5. Glucosamine-6-Phosphate Deaminase (G6PDA), EC 3.5.99.6
   D-Glucosamine 6-phosphate + Water => D-Fructose 6-phosphate + Ammonium  (cytosol)
   Genes: ERR2221131.contigs.RAST.CDS.921 or ERR2221131.contigs.RAST.CDS.2322

6. Glutamine-Fructose-6-Phosphate Transaminase (GF6PTA), EC 2.6.1.16
   D-Fructose 6-phosphate + L-glutamine => D-Glucosamine 6-phosphate + L-glutamate  (cytosol)
   Genes: ERR2221131.contigs.RAST.CDS.419

7. UDP-N-acetyl-D-glucosamine 2-epimerase (Hydrolysis) (UAG2EMA), EC 3.2.1.183, 5.1.3.14, 5.1.3.7
   Water + UDP-N-acetyl-alpha-D-glucosamine(2-) <=> N-acetyl-D-mannosamine + proton + UDP  (cytosol)
   Genes: ERR2221131.contigs.RAST.CDS.464

8. UDP-N-Acetylglucosamine Diphosphorylase (UAGDP), EC 2.7.7.23
   N-Acetyl-D-glucosamine 1-phosphate + proton + UTP => Diphosphate + UDP-N-acetyl-alpha-D-glucosamine(2-)  (cytosol)
   Genes: (ERR2221131.contigs.RAST.CDS.267 and ERR2221131.contigs.RAST.CDS.267) or ERR2221131.contigs.RAST.CDS.72

9. UDP-N-acetylglucosamine 2-epimerase (UAG2E), EC 5.1.3.14
   UDP-N-acetyl-alpha-D-glucosamine(2-) <=> UDP-N-acetyl-D-mannosamine  (cytosol)
   Genes: ERR2221131.contigs.RAST.CDS.464

10. beta-1,4-N-acetylmannosaminyltransferase (UACMAMAT), EC 2.4.1.187
   UDP-N-acetyl-D-mannosamine + Undecaprenyl diphospho N-acetyl-glucosamine <=> N-Acetyl-beta-D-mannosaminyl-1,4-N-acetyl-D- glucosaminyldiphosphoundecaprenol + proton + UDP  (cytosol)
   Genes: ERR2221131.contigs.RAST.CDS.2248

11. UDP-N-Acetylglucosamine 4-Epimerase (UAG4E), EC 5.1.3.7
   UDP-N-acetyl-alpha-D-glucosamine(2-) <=> UDP-N-acetyl-D-galactosamine(2-)  (cytosol)
   Genes: ERR2221131.contigs.RAST.CDS.664

12. UDP-N-acetylglucosamine 1-carboxyvinyltransferase (EC 2.5.1.7) (UAGCVT_r)
   Phosphoenolpyruvate + UDP-N-acetyl-alpha-D-glucosamine(2-) <=> hydrogenphosphate + UDP-N-acetyl-3-O-(1-carboxyvinyl)-D-glucosamine  (cytosol)
   Genes: ERR2221131.contigs.RAST.CDS.451 or ERR2221131.contigs.RAST.CDS.475

Genes: ERR2221131.contigs.RAST.CDS.1559, ERR2221131.contigs.RAST.CDS.2180, ERR2221131.contigs.RAST.CDS.1556, ERR2221131.contigs.RAST.CDS.1558, ERR2221131.contigs.RAST.CDS.921, ERR2221131.contigs.RAST.CDS.2322, ERR2221131.contigs.RAST.CDS.419, ERR2221131.contigs.RAST.CDS.2248, ERR2221131.contigs.RAST.CDS.464, ERR2221131.contigs.RAST.CDS.664, ERR2221131.contigs.RAST.CDS.451, ERR2221131.contigs.RAST.CDS.475, ERR2221131.contigs.RAST.CDS.267, ERR2221131.contigs.RAST.CDS.72